Fatty acid beta-oxidation in Mangrovibacter plantisponsor

Class: Lipid metabolism. Proteins placed by automatic annotation (unreviewed entries).

Member: long-chain-acyl-CoA dehydrogenase (EC 1.3.8.8); medium-chain acyl-CoA dehydrogenase (EC 1.3.8.7). Genes: DES37_11591 (A0A317PT86)
  a long-chain 2,3-saturated fatty acyl-CoA + oxidized [electron-transfer flavoprotein] + H(+) = a long-chain (2E)-enoyl-CoA + reduced [electron-transfer flavoprotein] [RHEA:17721]
  a medium-chain 2,3-saturated fatty acyl-CoA + oxidized [electron-transfer flavoprotein] + H(+) = a medium-chain (2E)-enoyl-CoA + reduced [electron-transfer flavoprotein] [RHEA:14477]
Member: acetyl-CoA C-acyltransferase (EC 2.3.1.16). Genes: fadA (DES37_11977, A0A317PNF5), fadI (DES37_105193, A0A317Q0Y3)
  an acyl-CoA + acetyl-CoA = a 3-oxoacyl-CoA + CoA [RHEA:21564]
Member: 3-hydroxyacyl-CoA dehydrogenase (EC 1.1.1.35). Genes: DES37_11978 (A0A317PNS4), DES37_105194 (A0A317Q0R4)
  a (3S)-3-hydroxyacyl-CoA + NAD(+) = a 3-oxoacyl-CoA + NADH + H(+) [RHEA:22432]
